One subsystem of EMBL GEMs Hellea balneolensis DSM 19091, a genome-scale metabolic model of Hellea balneolensis DSM 19091: 14 reactions and 2 genes.
The model file names no subsystems; reactions are grouped by the subsystem or pathway that their identifiers have in BiGG, VMH, KEGG or MetaCyc, so a group may be only a fragment of its pathway.

- CoA + C10:0-Medium-chain length Polyhydroxyalkanoate. → (R)-Hydroxydecanoyl-CoA + Medium-chain length Polyhydroxyalkanoate growing. in the cytosol. DPHAPC100, encoded by WP_051279959.1.
- (R)-Hydroxydecanoyl-CoA + Medium-chain length Polyhydroxyalkanoate growing. → CoA + C10:0-Medium-chain length Polyhydroxyalkanoate. in the cytosol. PHAPC100, encoded by WP_026942880.1.
- (R)-3-Hydroxydodecanoyl-CoA + Medium-chain length Polyhydroxyalkanoate growing. → CoA + C12:0-Medium-chain length Polyhydroxyalkanoate. in the cytosol. PHAPC120, encoded by WP_026942880.1.
- CoA + C12:0-Medium-chain length Polyhydroxyalkanoate. → (R)-3-Hydroxydodecanoyl-CoA + Medium-chain length Polyhydroxyalkanoate growing. in the cytosol. DPHAPC120, encoded by WP_051279959.1.
- (R)-Hydroxydodecanoyl-5-en-CoA + Medium-chain length Polyhydroxyalkanoate growing. → CoA + C12:1-Medium-chain length Polyhydroxyalkanoate. in the cytosol. PHAPC121, encoded by WP_026942880.1.
- CoA + C12:1-Medium-chain length Polyhydroxyalkanoate. → (R)-Hydroxydodecanoyl-5-en-CoA + Medium-chain length Polyhydroxyalkanoate growing. in the cytosol. DPHAPC121, encoded by WP_051279959.1.
- (R)-3-hydroxytetradecanoyl-coa + Medium-chain length Polyhydroxyalkanoate growing. → CoA + C14:0-Medium-chain length Polyhydroxyalkanoate. in the cytosol. PHAPC140, encoded by WP_026942880.1.
- CoA + C14:0-Medium-chain length Polyhydroxyalkanoate. → (R)-3-hydroxytetradecanoyl-coa + Medium-chain length Polyhydroxyalkanoate growing. in the cytosol. DPHAPC140, encoded by WP_051279959.1.
- (R)-3-hydroxy-cis-myristol-7-eoyl-CoA + Medium-chain length Polyhydroxyalkanoate growing. → CoA + C14:1-Medium-chain length Polyhydroxyalkanoate. in the cytosol. PHAPC141, encoded by WP_026942880.1.
- CoA + C14:1-Medium-chain length Polyhydroxyalkanoate. → (R)-3-hydroxy-cis-myristol-7-eoyl-CoA + Medium-chain length Polyhydroxyalkanoate growing. in the cytosol. DPHAPC141, encoded by WP_051279959.1.
- (R)-Hydroxyhexanoyl-CoA + Medium-chain length Polyhydroxyalkanoate growing. → CoA + C6:0-Medium-chain length Polyhydroxyalkanoate in the cytosol. PHAPC60, encoded by WP_026942880.1.
- CoA + C6:0-Medium-chain length Polyhydroxyalkanoate → (R)-Hydroxyhexanoyl-CoA + Medium-chain length Polyhydroxyalkanoate growing. in the cytosol. DPHAPC60, encoded by WP_051279959.1.
- (R)-Hydroxyoctanoyl-CoA + Medium-chain length Polyhydroxyalkanoate growing. → CoA + C8:0-Medium-chain length Polyhydroxyalkanoate. in the cytosol. PHAPC80, encoded by WP_026942880.1.
- CoA + C8:0-Medium-chain length Polyhydroxyalkanoate. → (R)-Hydroxyoctanoyl-CoA + Medium-chain length Polyhydroxyalkanoate growing. in the cytosol. DPHAPC80, encoded by WP_051279959.1.

Subsystem: PHAs Metabolism